D-glycero-D-manno-heptose 7-phosphate biosynthesis in Oceanospirillum multiglobuliferum

Class: Carbohydrate biosynthesis. Proteins placed by automatic annotation (unreviewed entries).

Sub-pathway: D-glycero-alpha-D-manno-heptose 7-phosphate and D-glycero-beta-D-manno-heptose 7-phosphate from sedoheptulose 7-phosphate
Step 1 of 1: D-sedoheptulose-7-phosphate isomerase (EC 5.3.1.28). Genes: gmhA (BTE48_02430, A0A1T4L8B5)
  2 D-sedoheptulose 7-phosphate = D-glycero-alpha-D-manno-heptose 7-phosphate + D-glycero-beta-D-manno-heptose 7-phosphate [RHEA:27489]
